Menaquinone biosynthesis in Mycobacterium timonense

Class: Quinol/quinone metabolism. Proteins placed by automatic annotation (unreviewed entries).

Sub-pathway: menaquinol from 1,4-dihydroxy-2-naphthoate
Step 1 of 2: 1,4-dihydroxy-2-naphthoate polyprenyltransferase (EC 2.5.1.74). Genes: menA (MTIM_37690, A0A7I9ZA83)
  an all-trans-polyprenyl diphosphate + 1,4-dihydroxy-2-naphthoate + H(+) = a 2-demethylmenaquinol + CO2 + diphosphate [RHEA:26478]
Step 2 of 2: demethylmenaquinone methyltransferase (EC 2.1.1.163). Genes: menG (MTIM_37410, A0A7I9ZAJ1)
  a 2-demethylmenaquinol + S-adenosyl-L-methionine = a menaquinol + S-adenosyl-L-homocysteine + H(+) [RHEA:42640]

Not placed at a step:
Member: o-succinylbenzoate synthase (EC 4.2.1.113). Genes: menC (MTIM_37490, A0A7I9ZA67)
  (1R,6R)-6-hydroxy-2-succinyl-cyclohexa-2,4-diene-1-carboxylate = 2-succinylbenzoate + H2O [RHEA:10196]
Member: 2-succinyl-5-enolpyruvyl-6-hydroxy-3-cyclohexene-1-carboxylic-acid synthase (EC 2.2.1.9). Genes: menD (MTIM_37470, A0A7I9ZAH6)
  isochorismate + 2-oxoglutarate + H(+) = 5-enolpyruvoyl-6-hydroxy-2-succinyl-cyclohex-3-ene-1-carboxylate + CO2 [RHEA:25593]
Member: 1,4-dihydroxy-2-naphthoyl-CoA synthase (EC 4.1.3.36). Genes: menB (MTIM_37550, A0A7I9ZAY2)
  2-succinylbenzoyl-CoA + H(+) = 1,4-dihydroxy-2-naphthoyl-CoA + H2O [RHEA:26562]
